Thiamine diphosphate biosynthesis in Melghirimyces profundicolus

Class: Cofactor biosynthesis. Proteins placed by automatic annotation (unreviewed entries).

Sub-pathway: 4-methyl-5-(2-phosphoethyl)-thiazole from 5-(2-hydroxyethyl)-4-methylthiazole
Step 1 of 1: hydroxyethylthiazole kinase (EC 2.7.1.50). Genes: thiM (C8P63_111113, A0A2T6BUA7)
  5-(2-hydroxyethyl)-4-methylthiazole + ATP = 4-methyl-5-(2-phosphooxyethyl)-thiazole + ADP + H(+) [RHEA:24212]

Sub-pathway: thiamine phosphate from 4-amino-2-methyl-5-diphosphomethylpyrimidine and 4-methyl-5-(2-phosphoethyl)-thiazole
Step 1 of 1: thiamine phosphate synthase (EC 2.5.1.3). Genes: thiE (C8P63_12363, A0A2T6BG54)
  2-(2-carboxy-4-methylthiazol-5-yl)ethyl phosphate + 4-amino-2-methyl-5-(diphosphooxymethyl)pyrimidine + 2 H(+) = thiamine phosphate + CO2 + diphosphate [RHEA:47848]
  2-[(2R,5Z)-2-carboxy-4-methylthiazol-5(2H)-ylidene]ethyl phosphate + 4-amino-2-methyl-5-(diphosphooxymethyl)pyrimidine + 2 H(+) = thiamine phosphate + CO2 + diphosphate [RHEA:47844]
  4-methyl-5-(2-phosphooxyethyl)-thiazole + 4-amino-2-methyl-5-(diphosphooxymethyl)pyrimidine + H(+) = thiamine phosphate + diphosphate [RHEA:22328]

Sub-pathway: thiamine diphosphate from thiamine phosphate
Step 1 of 1: thiamine-phosphate kinase (EC 2.7.4.16). Genes: thiL (C8P63_11420, A0A2T6BRZ0)
  thiamine phosphate + ATP = thiamine diphosphate + ADP [RHEA:15913]

Not placed at a step:
Member: glycine oxidase (EC 1.4.3.19). Genes: C8P63_101143 (A0A2T6C9C9)
  glycine + O2 + H2O = glyoxylate + H2O2 + NH4(+) [RHEA:11532]
Member: tRNA uracil 4-sulfurtransferase (EC 2.8.1.4). Genes: thiI (C8P63_101234, A0A2T6C9M5)
  [ThiI sulfur-carrier protein]-S-sulfanyl-L-cysteine + a uridine in tRNA + 2 reduced [2Fe-2S]-[ferredoxin] + ATP + H(+) = [ThiI sulfur-carrier protein]-L-cysteine + a 4-thiouridine in tRNA + 2 oxidized [2Fe-2S]-[ferredoxin] + AMP + diphosphate [RHEA:24176]
  [ThiS sulfur-carrier protein]-C-terminal Gly-Gly-AMP + S-sulfanyl-L-cysteinyl-[cysteine desulfurase] + AH2 = [ThiS sulfur-carrier protein]-C-terminal-Gly-aminoethanethioate + L-cysteinyl-[cysteine desulfurase] + A + AMP + 2 H(+) [RHEA:43340]
Member: phosphomethylpyrimidine synthase (EC 4.1.99.17). Genes: thiC (C8P63_10980, A0A2T6BWB7)
  5-amino-1-(5-phospho-beta-D-ribosyl)imidazole + S-adenosyl-L-methionine = 4-amino-2-methyl-5-(phosphooxymethyl)pyrimidine + CO + 5'-deoxyadenosine + formate + L-methionine + 3 H(+) [RHEA:24840]
Member: thiazole synthase (EC 2.8.1.10). Genes: thiG (C8P63_101145, A0A2T6C9D8)
  [ThiS sulfur-carrier protein]-C-terminal-Gly-aminoethanethioate + 2-iminoacetate + 1-deoxy-D-xylulose 5-phosphate = [ThiS sulfur-carrier protein]-C-terminal Gly-Gly + 2-[(2R,5Z)-2-carboxy-4-methylthiazol-5(2H)-ylidene]ethyl phosphate + 2 H2O + H(+) [RHEA:26297]
